# Propanoate metabolism - Thermococcus peptonophilus
KEGG pathway tpep00640
Organism: Thermococcus peptonophilus (Prokaryotes > Archaea > Methanobacteriota > Thermococcus)
Derived from the reference map by orthology, which does not show that the pathway is active here.
Only part of this genome's gene assignments is listed here.
Class: Metabolism > Carbohydrate metabolism

## Propanoyl-CoA metabolism, propanoyl-CoA => succinyl-CoA (module M00741, partly present)
(1) Propanoyl-CoA => (S)-Methylmalonyl-CoA. Reaction R01859.
(2) (S)-Methylmalonyl-CoA <=> (R)-Methylmalonyl-CoA. (R)-Methylmalonyl-CoA <=> (S)-Methylmalonyl-CoA (R02765, EC 5.1.99.1). Catalysed by methylmalonyl-CoA/ethylmalonyl-CoA epimerase: A0127_02640.
(3) (R)-Methylmalonyl-CoA <=> Succinyl-CoA (R00833, EC 5.4.99.2). Catalysed by methylmalonyl-CoA mutase, N-terminal domain: A0127_09185; methylmalonyl-CoA mutase, C-terminal domain: A0127_02650.

## Further reactions
  Propanoate <=> Propanoyl-CoA. ATP + Propanoate + CoA <=> ADP + Orthophosphate + Propanoyl-CoA (R00920, EC 6.2.1.13). Catalysed by acetate---CoA ligase (ADP-forming) subunit alpha: A0127_00440, A0127_01610, A0127_03370, A0127_05825; acetate---CoA ligase (ADP-forming) subunit beta: A0127_00445, A0127_02305.
  Propanoyl-CoA => 2-Oxobutanoate. 2 Oxidized ferredoxin + 2-Oxobutanoate + CoA <=> 2 Reduced ferredoxin + Propanoyl-CoA + CO2 + 2 H+ (R01199, EC 1.2.7.1). Catalysed by pyruvate ferredoxin oxidoreductase alpha subunit: porA (A0127_05020); pyruvate ferredoxin oxidoreductase beta subunit: A0127_05025; pyruvate ferredoxin oxidoreductase delta subunit: porD (A0127_05015); 2-oxoisovalerate/pyruvate ferredoxin oxidoreductase gamma subunit: A0127_04995.
  beta-Alanine <=> 3-Oxopropanoate. beta-Alanine + 2-Oxoglutarate <=> 3-Oxopropanoate + L-Glutamate (R00908, EC 2.6.1.19). Catalysed by 4-aminobutyrate aminotransferase: A0127_05395, A0127_08870.
